1,4-dihydroxy-2-naphthoate biosynthesis in Xanthomarina maritima

Class: Quinol/quinone metabolism. Proteins placed by automatic annotation (unreviewed entries).

Sub-pathway: 1,4-dihydroxy-2-naphthoate from chorismate
Step 2 of 7: 2-succinyl-5-enolpyruvyl-6-hydroxy-3-cyclohexene-1-carboxylic-acid synthase (EC 2.2.1.9). Genes: menD (FVF61_03020, A0A5D0GLC3)
  isochorismate + 2-oxoglutarate + H(+) = 5-enolpyruvoyl-6-hydroxy-2-succinyl-cyclohex-3-ene-1-carboxylate + CO2 [RHEA:25593]
Step 6 of 7: 1,4-dihydroxy-2-naphthoyl-CoA synthase (EC 4.1.3.36). Genes: menB (FVF61_03010, A0A5D0GN56)
  2-succinylbenzoyl-CoA + H(+) = 1,4-dihydroxy-2-naphthoyl-CoA + H2O [RHEA:26562]
